A KEGG organism pathway
Organism: Aeromonas jandaei (Prokaryotes > Bacteria > other Gammaproteobacteria > Aeromonas)
Projected from a reference pathway through KEGG orthologs, so not all of it need apply to this organism.
Only part of this genome's gene assignments is listed here.

Genes
* rpoA (I6H43_11790): DNA-directed RNA polymerase subunit alpha [K03040; EC 2.7.7.6]
* rpoB (I6H43_09285): DNA-directed RNA polymerase subunit beta [K03043; EC 2.7.7.6]
* rpoC (I6H43_09280): DNA-directed RNA polymerase subunit beta' [K03046; EC 2.7.7.6]
* rpoZ (I6H43_10860): DNA-directed RNA polymerase subunit omega [K03060; EC 2.7.7.6]

Name of this pathway: RNA polymerase - Aeromonas jandaei
KEGG pathway ajd03020
Class: Genetic Information Processing > Transcription
